L-methionine biosynthesis via salvage pathway in Cairina moschata

Class: Amino-acid biosynthesis. Proteins placed by automatic annotation (unreviewed entries).

Sub-pathway: S-methyl-5-thio-alpha-D-ribose 1-phosphate from S-methyl-5'-thioadenosine (phosphorylase route)
Step 1 of 1: S-methyl-5'-thioadenosine phosphorylase (EC 2.4.2.28). Genes: MTAP (A0A8C3BY47)
  S-methyl-5'-thioadenosine + phosphate = 5-(methylsulfanyl)-alpha-D-ribose 1-phosphate + adenine [RHEA:11852]

Sub-pathway: L-methionine from S-methyl-5-thio-alpha-D-ribose 1-phosphate
Step 2 of 6: methylthioribulose 1-phosphate dehydratase (EC 4.2.1.109). Genes: APIP (A0A8C3B6D3)
  5-(methylsulfanyl)-D-ribulose 1-phosphate = 5-methylsulfanyl-2,3-dioxopentyl phosphate + H2O [RHEA:15549]
Step 3 of 6: acireductone synthase (EC 3.1.3.77). Genes: ENOPH1 (A0A8C3CGX0)
  5-methylsulfanyl-2,3-dioxopentyl phosphate + H2O = 1,2-dihydroxy-5-(methylsulfanyl)pent-1-en-3-one + phosphate [RHEA:21700]
Step 5 of 6: acireductone dioxygenase (Ni(2+)-requiring) (EC 1.13.11.53); acireductone dioxygenase (Fe(2+)-requiring) (EC 1.13.11.54). Genes: ADI1 (A0A8C3CZV8)
  1,2-dihydroxy-5-(methylsulfanyl)pent-1-en-3-one + O2 = 3-(methylsulfanyl)propanoate + CO + formate + 2 H(+) [RHEA:14161]
  1,2-dihydroxy-5-(methylsulfanyl)pent-1-en-3-one + O2 = 4-methylsulfanyl-2-oxobutanoate + formate + 2 H(+) [RHEA:24504]
